L-phenylalanine biosynthesis in Neisseria bacilliformis ATCC BAA-1200

Class: Amino-acid biosynthesis. Proteins placed by automatic annotation (unreviewed entries).

Sub-pathway: phenylpyruvate from prephenate
Step 1 of 1: prephenate dehydratase (EC 4.2.1.51); chorismate mutase (EC 5.4.99.5). Genes: pheA (HMPREF9123_2099, F2BEE3)
  prephenate + H(+) = 3-phenylpyruvate + CO2 + H2O [RHEA:21648]
  chorismate = prephenate [RHEA:13897]
